DTTP biosynthesis in Segnochrobactrum spirostomi

Class: Pyrimidine metabolism. Proteins placed by automatic annotation (unreviewed entries).

Member: thymidylate synthase (EC 2.1.1.45). Genes: thyA (F0357_02320, A0A6A7XYZ1)
  dUMP + (6R)-5,10-methylene-5,6,7,8-tetrahydrofolate = 7,8-dihydrofolate + dTMP [RHEA:12104]
